Teichoic acid biosynthesis in Liquorilactobacillus nagelii

Class: Cell wall biogenesis. Proteins placed by automatic annotation (unreviewed entries).

Member: N-acetylglucosaminyldiphosphoundecaprenol N-acetyl-beta-D-mannosaminyltransferase (EC 2.4.1.187). Genes: BSQ50_02070 (A0A3S6QU17)
  UDP-N-acetyl-alpha-D-mannosamine + N-acetyl-alpha-D-glucosaminyl-di-trans,octa-cis-undecaprenyl diphosphate = N-acetyl-beta-D-mannosaminyl-(1->4)-N-acetyl-alpha-D-glucosaminyl di-trans,octa-cis-undecaprenyl diphosphate + UDP + H(+) [RHEA:16053]
